One subsystem of KBase model GCF_000192845.1, a genome-scale metabolic model of Sphingobacterium sp. 21: 12 reactions and 12 genes.
The model file names no subsystems; reactions are grouped by the subsystem or pathway that their identifiers have in BiGG, VMH, KEGG or MetaCyc, so a group may be only a fragment of its pathway.

reaction | equation | compartment | EC | gene rule | PMID
N-Ribosylnicotinamide:orthophosphate ribosyltransferase | Phosphate + N-Ribosylnicotinamide ⇌ H+ + Nicotinamide + Ribose 1-phosphate | cytosol | 2.4.2.1 | SPH21_RS16900 and SPH21_RS01700 | -
Nicotinamide amidohydrolase | H2O + Nicotinamide → NH3 + Niacin | cytosol | 3.5.1.19, 3.5.1.4 | SPH21_RS10595 | -
Nicotinate D-ribonucleoside:orthophosphate ribosyltransferase | Phosphate + Nicotinate D-ribonucleoside ⇌ H+ + Niacin + Ribose 1-phosphate | cytosol | 2.4.2.1 | SPH21_RS16900 and SPH21_RS01700 | -
Nicotinate D-ribonucleotide:diphosphate phosphoribosyltransferase | PPi + Nicotinate ribonucleotide ⇌ PRPP + Niacin | cytosol | 2.4.2.11 | SPH21_RS15255 | -
Nicotinate-nucleotide:pyrophosphate phosphoribosyltransferase (carboxylating) | H+ + PRPP + Quinolinate → CO2 + PPi + Nicotinate ribonucleotide | cytosol | 2.4.2.19 | SPH21_RS14880 | -
ATP:nicotinamide-nucleotide adenylyltransferase | ATP + Nicotinate ribonucleotide ⇌ PPi + Deamido-NAD | cytosol | 2.7.7.1, 2.7.7.18 | SPH21_RS07465 | -
Deamido-NAD+:L-glutamine amido-ligase (AMP-forming) | H2O + ATP + L-Glutamine + Deamido-NAD → NAD + PPi + AMP + L-Glutamate + 2 H+ | cytosol | 6.3.5.1 | SPH21_RS25720 and SPH21_RS06350 | -
deamido-NAD+:ammonia ligase (AMP-forming) | ATP + NH3 + Deamido-NAD → NAD + PPi + AMP + 2 H+ | cytosol | 6.3.1.5, 6.3.5.1 | SPH21_RS25720 | -
ATP:N-ribosylnicotinamide 5'-phosphotransferase | ATP + N-Ribosylnicotinamide ⇌ ADP + H+ + Nicotinamide ribonucleotide | cytosol | 2.7.1.22 | SPH21_RS05500 | -
ATP:NAD+ 2'-phosphotransferase | ATP + NAD ⇌ NADP + ADP + H+ | cytosol | 2.7.1.23 | SPH21_RS25620 | -
L-aspartate:oxygen oxidoreductase | O2 + L-Aspartate → H2O2 + H+ + Iminoaspartate | cytosol | 1.4.3.16 | SPH21_RS06385 | -
glycerone phosphate:iminosuccinate alkyltransferase (cyclizing) | Glycerone-phosphate + Iminoaspartate → 2 H2O + Phosphate + Quinolinate | cytosol | 2.5.1.72 | SPH21_RS06380 | -

Genes: SPH21_RS06380, SPH21_RS25720, SPH21_RS06350, SPH21_RS14880, SPH21_RS10595, SPH21_RS07465, SPH21_RS16900, SPH21_RS01700, SPH21_RS15255, SPH21_RS05500, SPH21_RS25620, SPH21_RS06385

Subsystem: Nicotinate and nicotinamide metabolism